Protein lipoylation via exogenous pathway in Notechis scutatus

Class: Protein modification. Proteins placed by automatic annotation (unreviewed entries).

Sub-pathway: protein N(6)-(lipoyl)lysine from lipoate
Step 2 of 2: lipoyl amidotransferase (EC 2.3.1.200). Genes: LIPT1 (A0A6J1TW22)
  N(6)-[(R)-lipoyl]-L-lysyl-[glycine-cleavage complex H protein] + L-lysyl-[lipoyl-carrier protein] = L-lysyl-[glycine-cleavage complex H protein] + N(6)-[(R)-lipoyl]-L-lysyl-[lipoyl-carrier protein] [RHEA:16413]
  (R)-lipoyl-5'-AMP + L-lysyl-[lipoyl-carrier protein] = N(6)-[(R)-lipoyl]-L-lysyl-[lipoyl-carrier protein] + AMP + 2 H(+) [RHEA:20473]
